MapMan bin: Photosynthesis > calvin cycle > ribulose-1,5-bisphosphat carboxylase/oxygenase (RuBisCo) activity > RuBisCo assembly > CPN60 chaperonin heterodimer > subunit beta
Species: Physcomitrium patens
Database: MapMan bin assignment (MapMan store resource 542)
Identifier: 1.2.1.2.1.2
Parent bin: Photosynthesis > calvin cycle > ribulose-1,5-bisphosphat carboxylase/oxygenase (RuBisCo) activity > RuBisCo assembly > CPN60 chaperonin heterodimer

Genes assigned to this bin (3):
- pp3c16_4660v3.1
- pp3c27_5110v3.1
- pp3c6_20400v3.1
